Lipoprotein biosynthesis (N-acyl transfer) in Pontixanthobacter aquaemixtae

Class: Protein modification. Proteins placed by automatic annotation (unreviewed entries).

Member: apolipoprotein N-acyltransferase (EC 2.3.1.269). Genes: lnt (GRI41_10090, A0A844ZTC3)
  N-terminal S-1,2-diacyl-sn-glyceryl-L-cysteinyl-[lipoprotein] + a glycerophospholipid = N-acyl-S-1,2-diacyl-sn-glyceryl-L-cysteinyl-[lipoprotein] + a 2-acyl-sn-glycero-3-phospholipid + H(+) [RHEA:48228]
